Organism: Manihot esculenta
Source: MapMan bin assignment (MapMan store resource 540)

Genes assigned to this bin (2):
- LOC110624077 (sm-like protein LSM7)
- LOC110624079 (sm-like protein LSM7)

MapMan bin: RNA processing > pre-RNA splicing > U2-type-intron-specific major spliceosome > U6-associated LSm accessory ribonucleoprotein complex > component LSm7
Identifier: 16.1.1.7.7
Parent bin: RNA processing > pre-RNA splicing > U2-type-intron-specific major spliceosome > U6-associated LSm accessory ribonucleoprotein complex
